EMBL GEMs Thermoflexus hugenholtzii JAD2: Transport, extracellular
Organism: Thermoflexus hugenholtzii JAD2
22 reactions and 14 genes.
The model file names no subsystems; reactions are grouped by the subsystem or pathway that their identifiers have in BiGG, VMH, KEGG or MetaCyc, so a group may be only a fragment of its pathway.

1. Acetaldehyde reversible transport (ACALDt)
   Acetaldehyde [extracellular space] <-> Acetaldehyde [cytosol]
   Genes: none (spontaneous)

2. ARGtiDF (ARGt5r)
   L-Arginine [extracellular space] <-> L-Arginine [cytosol]
   Genes: CFB18_RS08690 [WP_088571415_1]

3. Benzoate transport (diffusion) (BZt)
   Benzoate [extracellular space] <-> Benzoate [cytosol]
   Genes: none (spontaneous)

4. Choline transport via proton symport (CHLt2)
   Choline [extracellular space] + H+ [extracellular space] <-> Choline [cytosol] + H+ [cytosol]

5. CO2 transporter via diffusion (CO2t)
   CO2 [extracellular space] <-> CO2 [cytosol]
   Genes: none (spontaneous)

6. Deoxyribose transport via ABC system (DRIBabc)
   ATP [cytosol] + H2O [cytosol] + Deoxyribose [extracellular space] -> ADP [cytosol] + H+ [cytosol] + Phosphate [cytosol] + Deoxyribose [cytosol]
   Genes: CFB18_RS03450 [WP_088570413_1] and rbsB [WP_088570415_1] and rbsD [WP_088570417_1] and WP_088571071.1

7. Ethanolamine transport via diffusion  extracellular (ETHAt)
   Ethanolamine [extracellular space] <-> Ethanolamine [cytosol]

8. Glyceraldehyde facilitated diffusion (GLYALDt)
   D-Glyceraldehyde [extracellular space] <-> D-Glyceraldehyde [cytosol]

9. H2O transport via diffusion (H2Ot)
   H2O [extracellular space] <-> H2O [cytosol]
   Genes: none (spontaneous)

10. H2St
   Hydrogen sulfide [extracellular space] <-> Hydrogen sulfide [cytosol]
   Genes: none (spontaneous)

11. Potassium reversible transport  via proton symport (Kt2r)
   H+ [extracellular space] + Potassium [extracellular space] -> H+ [cytosol] + Potassium [cytosol]

12. LYStiDF (LYSt5r)
   L-Lysine [extracellular space] <-> L-Lysine [cytosol]
   Genes: CFB18_RS08690 [WP_088571415_1]

13. Melibiose transport in via symport (MELIBt2)
   H+ [extracellular space] + Melibiose [extracellular space] -> H+ [cytosol] + Melibiose [cytosol]

14. Nicotinic acid transport (NACt)
   Nicotinate [extracellular space] -> Nicotinate [cytosol]

15. Sodium proton antiporter  HNA is 11 (NAt3_1)
   Sodium [cytosol] + H+ [extracellular space] -> H+ [cytosol] + Sodium [extracellular space]
   Genes: CFB18_RS05505 [WP_088570803_1] or CFB18_RS05510 [WP_088570804_1] or CFB18_RS05515 [WP_088570805_1] or CFB18_RS05520 [WP_088570806_1] or CFB18_RS05525 [WP_088570807_1] or mnhG [WP_088570808_1] or CFB18_RS05530 [WP_088570882_1]

16. Nicotinamide acid uptake (NCAMUP)
   Nicotinamide [extracellular space] -> Nicotinamide [cytosol]

17. Ammonia reversible transport (NH4t)
   Ammonium [extracellular space] <-> Ammonium [cytosol]
   Genes: WP_088572105.1 (can also be spontaneous)

18. O2 transport  diffusion (O2t)
   O2 [extracellular space] <-> O2 [cytosol]
   Genes: none (spontaneous)

19. Ornithine transport via diffusion (ORNt)
   Ornithine [extracellular space] <-> Ornithine [cytosol]
   Genes: CFB18_RS08690 [WP_088571415_1]

20. SO4t4 2 (SO4t4_2)
   2 Sodium [extracellular space] + Sulfate [extracellular space] -> 2 Sodium [cytosol] + Sulfate [cytosol]
   Genes: CFB18_RS07890 [WP_088571268_1]

21. Spermidine transport out via proton antiport (SPMDt3)
   Spermidine [cytosol] + H+ [extracellular space] -> H+ [cytosol] + Spermidine [extracellular space]

22. Urea transport via facilitate diffusion (UREAt)
   Urea [extracellular space] <-> Urea [cytosol]